# Pavir.1KG418500 targets (part 6 of 14)

Organism: Panicum virgatum
Source: PlantRegMap

Genes with the motif in their promoter, continued:
Pavir.7KG254800, Pavir.4NG313800, Pavir.8KG380100, Pavir.4KG115100, Pavir.3NG229600, Pavir.9KG084400, Pavir.4KG280900, Pavir.1NG421500, Pavir.9KG251500, Pavir.9NG220300, Pavir.1NG006800, Pavir.7NG440900, Pavir.9NG804700, Pavir.6KG329000, Pavir.J391200, Pavir.9KG019000, Pavir.2KG098100, Pavir.3KG366400, Pavir.5KG139700, Pavir.5KG031200, Pavir.3KG215200, Pavir.5NG149300, Pavir.4NG117200, Pavir.8KG278900, Pavir.8NG139000,
Pavir.4KG194700, Pavir.4NG287500, Pavir.9NG267800, Pavir.1KG398000, Pavir.1NG041600, Pavir.1NG503800, Pavir.J617700, Pavir.7NG363700, Pavir.2KG476800, Pavir.1KG374200, Pavir.3KG234500, Pavir.1KG178300, Pavir.2KG415900, Pavir.2KG249300, Pavir.1KG153400, Pavir.2KG025900, Pavir.9NG139300, Pavir.8NG231000, Pavir.J374000, Pavir.J242700, Pavir.1KG220400, Pavir.J371200, Pavir.4NG288700, Pavir.J207400, Pavir.5KG635000,
Pavir.J373900, Pavir.3NG039300, Pavir.3KG262100, Pavir.1KG363800, Pavir.2KG139300, Pavir.5NG169500, Pavir.7NG017600, Pavir.9NG711500, Pavir.2KG338000, Pavir.2NG314600, Pavir.1NG163000, Pavir.6KG249500, Pavir.8KG319500, Pavir.4NG009700, Pavir.9NG406500, Pavir.1KG105900, Pavir.7KG120800, Pavir.7NG176700, Pavir.7KG030600, Pavir.9KG509600, Pavir.8KG353300, Pavir.1KG159600, Pavir.2NG135400, Pavir.1NG377200, Pavir.2NG593800,
Pavir.7KG229800, Pavir.5KG612500, Pavir.2KG583900, Pavir.3NG263900, Pavir.6KG184900, Pavir.1KG388600, Pavir.6KG343500, Pavir.3NG078700, Pavir.2KG352400, Pavir.2NG627800, Pavir.9NG304300, Pavir.9NG395400, Pavir.9KG291000, Pavir.8NG225900, Pavir.8KG330100, Pavir.9KG372000, Pavir.5KG104500, Pavir.2NG547500, Pavir.7KG093400, Pavir.3KG039900, Pavir.3NG204700, Pavir.9KG189300, Pavir.2NG389000, Pavir.9KG007900, Pavir.9KG635800,
Pavir.2KG594000, Pavir.J426000, Pavir.8NG042700, Pavir.2KG019600, Pavir.4KG370300, Pavir.1KG032100, Pavir.9NG375500, Pavir.J174400, Pavir.5NG114600, Pavir.9KG508500, Pavir.9KG039300, Pavir.8KG332600, Pavir.5KG329700, Pavir.J527700, Pavir.1KG126900, Pavir.7NG298100, Pavir.5KG777100, Pavir.6KG378400, Pavir.5KG159600, Pavir.2KG225000, Pavir.2NG210400, Pavir.2NG124100, Pavir.7KG087000, Pavir.1KG377300, Pavir.6KG304100,
Pavir.5NG500200, Pavir.5NG337700, Pavir.9NG120600, Pavir.9NG737600, Pavir.2NG067600, Pavir.1KG472700, Pavir.9KG231100, Pavir.J288900, Pavir.5KG779400, Pavir.3KG542300, Pavir.8KG104500, Pavir.2NG449400, Pavir.9NG327300, Pavir.8KG289500, Pavir.5KG781800, Pavir.1KG276600, Pavir.5KG098000, Pavir.7KG156400, Pavir.9NG410600, Pavir.1KG494000, Pavir.2NG323600, Pavir.9KG456400, Pavir.3KG548900, Pavir.6KG360800, Pavir.9KG383000,
Pavir.J032700, Pavir.2KG299100, Pavir.5KG343200, Pavir.3NG259300, Pavir.4NG247400, Pavir.6KG305200, Pavir.5NG314700, Pavir.3KG564200, Pavir.1KG553000, Pavir.9NG813400, Pavir.4KG215200, Pavir.3KG143500, Pavir.1KG215200, Pavir.8KG362100, Pavir.2NG258700, Pavir.5KG650600, Pavir.1NG347900, Pavir.4NG216700, Pavir.2NG313200, Pavir.3NG006700, Pavir.5KG399800, Pavir.3NG211700, Pavir.1NG457700, Pavir.9NG013800, Pavir.1NG451900,
Pavir.4KG125800, Pavir.9NG636800, Pavir.7NG165800, Pavir.2KG454500, Pavir.7KG418900, Pavir.3KG319700, Pavir.6NG223900, Pavir.1KG072500, Pavir.5KG188200, Pavir.7KG220900, Pavir.1NG562900, Pavir.2NG477600, Pavir.7KG223000, Pavir.3NG217500, Pavir.1KG224200, Pavir.1NG456500, Pavir.1KG410700, Pavir.3KG278700, Pavir.1KG319300, Pavir.1NG320500, Pavir.6NG320300, Pavir.5NG624500, Pavir.1NG298900, Pavir.2KG053900, Pavir.2NG482500,
Pavir.2KG517400, Pavir.9KG370300, Pavir.4NG022900, Pavir.3KG529300, Pavir.9NG750600, Pavir.2NG114600, Pavir.3NG022100, Pavir.6NG140700, Pavir.3NG183800, Pavir.1NG041800, Pavir.9KG506000, Pavir.9NG577200, Pavir.9NG718200, Pavir.7NG033800, Pavir.6KG264700, Pavir.2NG084800, Pavir.8KG075700, Pavir.3KG060000, Pavir.J664100, Pavir.3KG285700, Pavir.2KG064000, Pavir.3KG284900, Pavir.J291700, Pavir.8NG113700, Pavir.1KG545200,
Pavir.1KG553800, Pavir.1NG287800, Pavir.5KG064700, Pavir.8NG331300, Pavir.7KG363800, Pavir.5NG549500, Pavir.9KG633200, Pavir.4NG112100, Pavir.5NG632600, Pavir.9KG026700, Pavir.6NG353700, Pavir.7KG416100, Pavir.9NG794300, Pavir.4KG375800, Pavir.7KG282100, Pavir.3NG206000, Pavir.J541600, Pavir.7KG404200, Pavir.5KG508200, Pavir.9KG058600, Pavir.9KG129000, Pavir.1KG028900, Pavir.3KG082700, Pavir.J698800, Pavir.J414200,
Pavir.1NG343400, Pavir.9KG175000, Pavir.1KG352900, Pavir.9NG113200, Pavir.9NG377200, Pavir.8NG279100, Pavir.7KG393400, Pavir.2NG622200, Pavir.2KG138100, Pavir.5NG648000, Pavir.1KG124000, Pavir.1NG205000, Pavir.9NG003300, Pavir.7KG364100, Pavir.1NG112500, Pavir.J417700, Pavir.1NG495800, Pavir.2NG333700, Pavir.4KG138100, Pavir.3NG289200, Pavir.5KG316600, Pavir.J590900, Pavir.J042800, Pavir.3NG068400, Pavir.3KG005000,
Pavir.9KG173700, Pavir.7NG137500, Pavir.6NG137800, Pavir.7KG041900, Pavir.2KG145400, Pavir.5NG278600, Pavir.3KG370900, Pavir.9NG099700, Pavir.4KG192400, Pavir.2KG063400, Pavir.J732800, Pavir.2KG511000, Pavir.9NG798400, Pavir.1KG135500, Pavir.5KG444100, Pavir.4NG107800, Pavir.1NG144800, Pavir.6KG118100, Pavir.5KG706900, Pavir.5KG337000, Pavir.6KG025400, Pavir.1KG139600, Pavir.6KG054600, Pavir.6KG320400, Pavir.3KG452300,
Pavir.8KG299400, Pavir.9NG366400, Pavir.5KG396700, Pavir.7NG218100, Pavir.8KG351300, Pavir.3NG193300, Pavir.9KG011800, Pavir.5KG769000, Pavir.9NG259600, Pavir.4KG371700, Pavir.9NG751100, Pavir.2NG176600, Pavir.1KG235300, Pavir.7NG194900, Pavir.4KG305200, Pavir.J761000, Pavir.3KG318600, Pavir.J640300, Pavir.1NG027400, Pavir.9KG601900, Pavir.1NG403900, Pavir.4KG093300, Pavir.3KG350100, Pavir.9KG600500, Pavir.2NG319800,
Pavir.2KG271000, Pavir.1NG405300, Pavir.9NG567300, Pavir.2NG411600, Pavir.2NG076000, Pavir.9KG309100, Pavir.J014200, Pavir.5KG589100, Pavir.J151600, Pavir.1KG248300, Pavir.3KG537400, Pavir.5KG168800, Pavir.7NG404500, Pavir.1KG553300, Pavir.6KG004400, Pavir.8KG381200, Pavir.3KG466500, Pavir.2KG199600, Pavir.1NG271600, Pavir.6KG051000, Pavir.5KG156600, Pavir.3NG106100, Pavir.7NG098500, Pavir.9NG616800, Pavir.9KG542100,
Pavir.2KG207900, Pavir.5KG103000, Pavir.6NG346300, Pavir.7KG277800, Pavir.6NG340000, Pavir.2KG560100, Pavir.9NG552800, Pavir.9KG284600, Pavir.J763100, Pavir.6KG094000, Pavir.9NG490900, Pavir.9KG312000, Pavir.J489700, Pavir.2KG475000, Pavir.8NG180500, Pavir.8NG119500, Pavir.3KG033400, Pavir.5KG772100, Pavir.7KG013200, Pavir.7KG297100, Pavir.2KG231400, Pavir.4NG030400, Pavir.6NG335500, Pavir.8NG250200, Pavir.8NG257800,
Pavir.1KG215300, Pavir.7NG259700, Pavir.9KG450500, Pavir.5KG200200, Pavir.2NG046300, Pavir.2KG098600, Pavir.7KG393900, Pavir.9NG047900, Pavir.2NG649300, Pavir.5NG184600, Pavir.7NG279800, Pavir.8KG329200, Pavir.6NG241600, Pavir.1NG293100, Pavir.J469400, Pavir.9KG442900, Pavir.9NG310800, Pavir.2KG541700, Pavir.3NG020900, Pavir.7NG355900, Pavir.2NG545100, Pavir.9NG807300, Pavir.1NG086800, Pavir.2NG304300, Pavir.3KG184300,
Pavir.1KG026400, Pavir.1NG512300, Pavir.3KG563800, Pavir.3NG190900, Pavir.5KG204500, Pavir.6NG071700, Pavir.1NG199200, Pavir.J193500, Pavir.7KG179800, Pavir.5KG151500, Pavir.9NG735600, Pavir.5KG567600, Pavir.9NG071900, Pavir.4KG327600, Pavir.6KG361100, Pavir.2NG275800, Pavir.7KG218000, Pavir.6NG219600, Pavir.1KG315400, Pavir.5NG496300, Pavir.J548300, Pavir.9NG305200, Pavir.3NG242000, Pavir.5KG671600, Pavir.8KG381700,
Pavir.5NG604400, Pavir.2NG547700, Pavir.5KG757300, Pavir.9KG468600, Pavir.5NG010600, Pavir.J527800, Pavir.6KG227900, Pavir.4KG395700, Pavir.6NG009300, Pavir.5NG279500, Pavir.5KG378800, Pavir.2KG580200, Pavir.9KG432300, Pavir.2KG451100, Pavir.J777100, Pavir.4NG070800, Pavir.3KG181900, Pavir.9KG341900, Pavir.4NG195200, Pavir.5KG345600, Pavir.8NG022000, Pavir.1NG327200, Pavir.4NG234200, Pavir.J744900, Pavir.9KG008300,
Pavir.2KG219800, Pavir.4KG395300, Pavir.8KG137500, Pavir.3KG209600, Pavir.9NG165800, Pavir.4NG166700, Pavir.3NG037000, Pavir.5KG196600, Pavir.5NG551300, Pavir.1KG555000, Pavir.3KG053300, Pavir.1NG467100, Pavir.6NG065800, Pavir.7NG445400, Pavir.9NG793000, Pavir.4KG304800, Pavir.1NG333600, Pavir.9KG005200, Pavir.7NG259100, Pavir.6NG360300, Pavir.3KG495200, Pavir.2NG002000, Pavir.1KG390500, Pavir.J658300, Pavir.5KG263400,
Pavir.8NG044400, Pavir.7KG217500, Pavir.6NG021200, Pavir.9NG165700, Pavir.1NG565300, Pavir.6KG254700, Pavir.9NG035000, Pavir.6KG173500, Pavir.1NG448100, Pavir.5KG393500, Pavir.6KG326700, Pavir.J157500, Pavir.J077600, Pavir.9NG699900, Pavir.1KG347300, Pavir.1KG515400, Pavir.J583000, Pavir.6KG017800, Pavir.1NG304300, Pavir.3KG146300, Pavir.6KG352300, Pavir.3KG125900, Pavir.3NG175700, Pavir.5KG530200, Pavir.9NG791000,
Pavir.8KG050500, Pavir.9NG780400, Pavir.2KG549100, Pavir.1NG523000, Pavir.5NG052600, Pavir.5KG767600, Pavir.4NG252200, Pavir.J289100, Pavir.1KG517100, Pavir.1KG088800, Pavir.5NG404900, Pavir.6KG065400, Pavir.8NG288600, Pavir.9NG834300, Pavir.5NG503200, Pavir.J251100, Pavir.1KG360400, Pavir.3NG253800, Pavir.3KG190400, Pavir.2KG037200, Pavir.2NG019300, Pavir.1NG216200, Pavir.4KG232000, Pavir.9KG453400, Pavir.2NG026600,
Pavir.6NG214800, Pavir.7NG226800, Pavir.3NG301600, Pavir.5NG190100, Pavir.1KG405000, Pavir.1NG014400, Pavir.J007000, Pavir.4NG148700, Pavir.4NG062100, Pavir.1NG353700, Pavir.5KG667200, Pavir.6KG247600, Pavir.5KG047400, Pavir.5NG332200, Pavir.9KG142700, Pavir.3KG118500, Pavir.8NG126100, Pavir.3NG121200, Pavir.3NG045900, Pavir.3KG117700, Pavir.2NG118400, Pavir.9NG699800, Pavir.1KG001600, Pavir.8KG163100, Pavir.J117700,
Pavir.5NG050900, Pavir.7NG258900, Pavir.2NG646500, Pavir.8NG074700, Pavir.3KG235900, Pavir.3KG357600, Pavir.1KG312300, Pavir.5KG702000, Pavir.9NG790700, Pavir.1KG108300, Pavir.J202100, Pavir.5KG217900, Pavir.J417200, Pavir.6KG338900, Pavir.5NG187000, Pavir.1KG121200, Pavir.1NG051700, Pavir.1KG129300, Pavir.1NG010200, Pavir.4NG266600, Pavir.1NG245500, Pavir.2NG297400, Pavir.6NG069300, Pavir.7KG386500, Pavir.3KG326700,
Pavir.9NG351500, Pavir.3KG276400, Pavir.2KG502200, Pavir.6NG220900, Pavir.7KG209500, Pavir.4KG405300, Pavir.1NG551100, Pavir.5NG601400, Pavir.7KG218600, Pavir.9KG466400, Pavir.1KG340000, Pavir.6NG008400, Pavir.4KG217200, Pavir.2NG499400, Pavir.7NG139300, Pavir.9KG385500, Pavir.J438400, Pavir.9NG760500, Pavir.5KG458500, Pavir.J511000, Pavir.8KG096300, Pavir.7KG233300, Pavir.J559600, Pavir.3NG209900, Pavir.4NG157500,
Pavir.8KG161200, Pavir.J306400, Pavir.5NG526700, Pavir.9NG552900, Pavir.6KG370700, Pavir.J019300, Pavir.9KG068100, Pavir.9KG249600, Pavir.J353100, Pavir.1NG063100, Pavir.4NG243000, Pavir.8NG096300, Pavir.1NG126400, Pavir.9KG327800, Pavir.1KG318100, Pavir.9NG520800, Pavir.9KG499100, Pavir.1KG469400, Pavir.9NG617700, Pavir.7NG106900, Pavir.J648100, Pavir.2NG252000, Pavir.9NG265100, Pavir.2NG292200, Pavir.5KG204700,
Pavir.4KG280000, Pavir.7NG277700, Pavir.9NG272000, Pavir.4KG041900, Pavir.3KG498200, Pavir.3KG448500, Pavir.1NG099400, Pavir.9NG438100, Pavir.9NG259500, Pavir.5NG493900, Pavir.6KG255400, Pavir.J679200, Pavir.J126900, Pavir.9KG138100, Pavir.3KG525700, Pavir.9KG158900, Pavir.9KG185400, Pavir.7NG370400, Pavir.7NG266200, Pavir.2KG507600, Pavir.9KG300300, Pavir.7KG145500, Pavir.7NG195800, Pavir.9KG462800, Pavir.2NG507600,
Pavir.9NG637800, Pavir.9KG113800, Pavir.7KG420800, Pavir.8KG367500, Pavir.5KG520200, Pavir.9NG074700, Pavir.6NG263400, Pavir.1KG268400, Pavir.4NG239600, Pavir.9NG229500, Pavir.6NG126800, Pavir.4KG087100, Pavir.3KG318200, Pavir.5NG490000, Pavir.9NG278500, Pavir.2NG588300, Pavir.2KG185700, Pavir.6NG107000, Pavir.4NG282000, Pavir.5KG137200, Pavir.2NG350700, Pavir.6KG049800, Pavir.6KG059300, Pavir.5KG469000, Pavir.9KG193500,
Pavir.8NG195100, Pavir.2KG342000, Pavir.1KG488200, Pavir.3NG133500, Pavir.6KG229300, Pavir.7NG245500, Pavir.1KG329500, Pavir.6KG156000, Pavir.3NG073400, Pavir.1KG115000, Pavir.1NG308700, Pavir.4KG178200, Pavir.5KG483400, Pavir.4KG344800, Pavir.7NG127200, Pavir.9KG556400, Pavir.9KG358300, Pavir.9KG352500, Pavir.8NG191400, Pavir.1NG143400, Pavir.4NG284200, Pavir.8KG033700, Pavir.6NG269600, Pavir.5NG528300, Pavir.8NG270100,
Pavir.2NG133100, Pavir.4NG063600, Pavir.6NG324300, Pavir.4KG206800, Pavir.8NG008900, Pavir.8KG053200, Pavir.9KG550000, Pavir.5KG245700, Pavir.1NG411300, Pavir.3NG055700, Pavir.5NG511200, Pavir.7NG098900, Pavir.9NG283200, Pavir.1KG527700, Pavir.3KG022700, Pavir.5KG583600, Pavir.9NG543800, Pavir.9KG320500, Pavir.J654700, Pavir.5NG542200, Pavir.J507000, Pavir.8NG142600, Pavir.7KG178300, Pavir.6NG193100, Pavir.9KG079700,
Pavir.4NG148000, Pavir.1NG402400, Pavir.2KG035900, Pavir.7KG044200, Pavir.8NG281700, Pavir.5KG385800, Pavir.1KG400400, Pavir.4KG162100, Pavir.9NG547300, Pavir.J733900, Pavir.9NG586300, Pavir.5KG480200, Pavir.J553400, Pavir.4KG302600, Pavir.3KG251400, Pavir.2KG284700, Pavir.9KG164400, Pavir.J773500, Pavir.6KG068000, Pavir.5NG562200, Pavir.J307200, Pavir.5KG049700, Pavir.2KG267900, Pavir.5KG323000, Pavir.5KG183300,
Pavir.1KG432800, Pavir.1KG029500, Pavir.J132100, Pavir.1NG040200, Pavir.5NG560600, Pavir.4NG015800, Pavir.5NG051800, Pavir.8NG331200, Pavir.3KG524800, Pavir.7NG113000, Pavir.J283900, Pavir.J380500, Pavir.2KG389600, Pavir.9NG503300, Pavir.7KG274800, Pavir.9NG597700, Pavir.3NG190500, Pavir.1KG327300, Pavir.2NG605000, Pavir.8NG059800, Pavir.5KG338900, Pavir.8KG127000, Pavir.5NG568500, Pavir.5NG132200, Pavir.7NG243200,
Pavir.3KG458300, Pavir.6NG310300, Pavir.1KG051000, Pavir.4KG390200, Pavir.9KG606600, Pavir.6NG249400, Pavir.5NG582700, Pavir.3NG056000, Pavir.4NG009000, Pavir.2NG107400, Pavir.5NG585000, Pavir.5KG419000, Pavir.9KG360000, Pavir.6KG124700, Pavir.7NG397800, Pavir.2NG403400, Pavir.2NG530600, Pavir.8KG293300, Pavir.3KG559000, Pavir.4NG288900, Pavir.5KG116200, Pavir.2NG085700, Pavir.2NG611200, Pavir.3KG036800, Pavir.9KG075100,
Pavir.1NG497900, Pavir.7NG305400, Pavir.4NG204100, Pavir.1NG260300, Pavir.2KG119500, Pavir.2NG558600, Pavir.5KG449300, Pavir.3NG044500, Pavir.1KG102800, Pavir.7NG126200, Pavir.J580100, Pavir.6NG206900, Pavir.5KG041900, Pavir.9NG305600, Pavir.1KG343500, Pavir.3KG112800, Pavir.3NG006800, Pavir.1NG030900, Pavir.9NG824200, Pavir.3NG206600, Pavir.J335900, Pavir.2KG046100, Pavir.1KG426500, Pavir.5NG132100, Pavir.5NG237200,
Pavir.2NG183900, Pavir.8NG157400, Pavir.J430600, Pavir.8NG223300, Pavir.2NG079000, Pavir.2KG160600, Pavir.J453900, Pavir.5KG031600, Pavir.1NG222900, Pavir.7NG309500, Pavir.1KG494300, Pavir.3KG466800, Pavir.1KG425600, Pavir.1KG087400, Pavir.1KG085700, Pavir.1NG304000, Pavir.1NG523300, Pavir.J479500, Pavir.5NG539000, Pavir.4NG111200, Pavir.4NG332300, Pavir.2KG467700, Pavir.J514500, Pavir.1NG276700, Pavir.7NG312300,
Pavir.8NG335600, Pavir.2NG522500, Pavir.9KG445200, Pavir.5KG439400, Pavir.9NG435000, Pavir.6NG302000, Pavir.9NG623100, Pavir.6KG059100, Pavir.1KG050900, Pavir.J465600, Pavir.8KG306600, Pavir.1NG122100, Pavir.8NG238000, Pavir.7KG181100, Pavir.3KG369800, Pavir.4KG056000, Pavir.9KG456800, Pavir.6KG173700, Pavir.2KG156600, Pavir.1NG344000, Pavir.4KG343600, Pavir.8NG066700, Pavir.9NG254900, Pavir.2KG501900, Pavir.4KG091400,
Pavir.5NG282100, Pavir.9NG393000, Pavir.J659800, Pavir.6KG048400, Pavir.4KG321400, Pavir.6KG310000, Pavir.2KG350200, Pavir.2NG040400, Pavir.3NG318600, Pavir.3KG132000, Pavir.9NG534800, Pavir.1NG177000, Pavir.7KG025400, Pavir.J401700, Pavir.3NG162300, Pavir.6KG049400, Pavir.3KG179000, Pavir.1NG565000, Pavir.5KG266200, Pavir.2NG490100, Pavir.3KG523900, Pavir.4KG041300, Pavir.1KG004700, Pavir.2KG093400, Pavir.9KG013700,
Pavir.J485100, Pavir.J395700, Pavir.2NG352800, Pavir.1KG089800, Pavir.7NG330500, Pavir.9NG631300, Pavir.7KG405600, Pavir.6NG336300, Pavir.2NG594000, Pavir.7NG320100, Pavir.7KG039800, Pavir.8KG000900, Pavir.7NG130300, Pavir.3KG107400, Pavir.5NG404500, Pavir.5KG620900, Pavir.3KG063400, Pavir.4NG329400, Pavir.7KG120400, Pavir.2NG244100, Pavir.4KG273300, Pavir.9NG607600, Pavir.J785200, Pavir.4KG306700, Pavir.5NG383100,
Pavir.1KG180100, Pavir.7NG190600, Pavir.2KG235500, Pavir.3KG121200, Pavir.J358400, Pavir.9KG281200, Pavir.1NG351500, Pavir.9NG724400, Pavir.3KG526000, Pavir.1KG305700, Pavir.4KG275100, Pavir.2KG280900, Pavir.9KG437300, Pavir.9NG830300, Pavir.8KG255000, Pavir.2NG061300, Pavir.9NG543600, Pavir.5NG086700, Pavir.4KG083400, Pavir.5KG128600, Pavir.7KG314000, Pavir.9KG215200, Pavir.7NG247400, Pavir.2KG053200, Pavir.2NG348600,
Pavir.1KG054900, Pavir.5KG653500, Pavir.5NG525700, Pavir.8NG279300, Pavir.6KG166300, Pavir.7NG442700, Pavir.5KG244700, Pavir.3KG433700, Pavir.1KG556800, Pavir.5NG286100, Pavir.2NG429700, Pavir.9KG172000, Pavir.1NG308600, Pavir.9NG604700, Pavir.J579600, Pavir.2NG232800, Pavir.2KG453000, Pavir.8KG283900, Pavir.8KG084400, Pavir.9KG075000, Pavir.1KG252900, Pavir.5KG404600, Pavir.J637800, Pavir.9NG827000, Pavir.6NG099900,
Pavir.6KG290600, Pavir.9KG124600, Pavir.3NG284500, Pavir.4NG336800, Pavir.5KG613500, Pavir.2NG200400, Pavir.5NG423200, Pavir.6NG353100, Pavir.3NG052400, Pavir.2KG302100, Pavir.8NG136200, Pavir.7NG433500, Pavir.5NG452800, Pavir.3KG539900, Pavir.5NG283100, Pavir.9KG181100, Pavir.J382400, Pavir.1NG340300, Pavir.9KG016900, Pavir.7KG370000, Pavir.2NG195700, Pavir.5NG573800, Pavir.4KG257500, Pavir.4NG043900, Pavir.1NG360000,
Pavir.2NG403700, Pavir.5KG648000, Pavir.1KG524900, Pavir.4KG300200, Pavir.3NG220000, Pavir.4KG335500, Pavir.4KG354300, Pavir.J205000, Pavir.6NG013600, Pavir.7NG374400, Pavir.7KG321500, Pavir.4NG284400, Pavir.9KG362500, Pavir.J117200, Pavir.6NG114500, Pavir.1NG046400, Pavir.1KG280500, Pavir.6KG118000, Pavir.9NG380300, Pavir.5NG147100, Pavir.1KG541400, Pavir.2KG138800, Pavir.5KG564800, Pavir.5KG040100, Pavir.9KG513400,
Pavir.2KG196000, Pavir.1NG506100, Pavir.J185200, Pavir.9KG124700, Pavir.6KG140100, Pavir.9KG179900, Pavir.8NG003000, Pavir.7NG202700, Pavir.J276400, Pavir.5KG202000, Pavir.J152600, Pavir.9KG312600, Pavir.J008900, Pavir.1NG291400, Pavir.8KG242900, Pavir.5NG079500, Pavir.8KG298200, Pavir.3NG076000, Pavir.1KG347800, Pavir.J464400, Pavir.7KG063900, Pavir.5KG157700, Pavir.8NG001700, Pavir.5NG444200, Pavir.5KG231000,
Pavir.8NG318000, Pavir.1NG386900, Pavir.J666900, Pavir.3KG019600, Pavir.1NG394700, Pavir.1NG141700, Pavir.J616600, Pavir.9KG429700, Pavir.5NG293000, Pavir.2NG210200, Pavir.5NG581500, Pavir.2NG557700, Pavir.2NG310700, Pavir.7NG243800, Pavir.4NG261800, Pavir.9KG241400, Pavir.J560900, Pavir.3KG410200, Pavir.1KG288800, Pavir.2KG047200, Pavir.3NG011900, Pavir.7NG134400, Pavir.7KG172500, Pavir.1NG108600, Pavir.5NG357700,
Pavir.5KG305300, Pavir.6NG352900, Pavir.5NG196200, Pavir.1KG110500, Pavir.7KG121600, Pavir.J374100, Pavir.8KG353700, Pavir.J179900, Pavir.5NG157000, Pavir.9KG226200, Pavir.6NG243300, Pavir.9KG054000, Pavir.9KG359500, Pavir.2KG090900, Pavir.2KG114300, Pavir.7KG027200, Pavir.2KG496300, Pavir.5KG169300, Pavir.1KG022200, Pavir.9KG156000, Pavir.3KG063300, Pavir.6KG257000, Pavir.5KG183200, Pavir.7KG421800, Pavir.7KG007900,
Pavir.2NG239200, Pavir.5KG342200, Pavir.9NG085900, Pavir.9KG510400, Pavir.2NG275500, Pavir.1NG078100, Pavir.9NG452000, Pavir.7KG306300, Pavir.J116100, Pavir.J755200, Pavir.5KG555200, Pavir.9KG269300, Pavir.1NG390400, Pavir.9KG324000, Pavir.3NG009800, Pavir.3KG121700, Pavir.7KG425400, Pavir.8KG199800, Pavir.9NG496500, Pavir.1NG147800, Pavir.J318400, Pavir.3KG397400, Pavir.1NG276100, Pavir.2NG179500, Pavir.J744100,
Pavir.4KG312300, Pavir.4NG037700, Pavir.7NG061100, Pavir.7KG342800, Pavir.8KG235900, Pavir.J374700, Pavir.5KG731500, Pavir.1NG477800, Pavir.7NG205100, Pavir.3KG563100, Pavir.3KG515200, Pavir.4KG053200, Pavir.9NG613700, Pavir.7KG167200, Pavir.5NG267500, Pavir.7NG383500, Pavir.9NG518400, Pavir.1KG557600, Pavir.1KG224300, Pavir.5KG533900, Pavir.7KG286800, Pavir.5KG570000, Pavir.1NG335900, Pavir.5NG234000, Pavir.7NG281000,
Pavir.2KG552100, Pavir.1NG444900, Pavir.J329800, Pavir.3KG480800, Pavir.1KG290400, Pavir.4KG294800, Pavir.3NG110400, Pavir.6KG319700, Pavir.1KG534800, Pavir.2KG484300, Pavir.9NG071800, Pavir.5KG029200, Pavir.8NG143400, Pavir.6NG041000, Pavir.9NG111000, Pavir.3KG116500, Pavir.J128900, Pavir.4NG340800, Pavir.5KG069800, Pavir.8KG225200, Pavir.2NG292300, Pavir.2KG220600, Pavir.5KG575900, Pavir.1NG357200, Pavir.6NG339400,
Pavir.1KG075200, Pavir.8NG242800, Pavir.6NG285300, Pavir.9NG203500, Pavir.8NG332100, Pavir.5KG730000, Pavir.2KG183400, Pavir.2KG068400, Pavir.5KG315600, Pavir.4NG145800, Pavir.9NG649000, Pavir.6KG181300, Pavir.2KG063300, Pavir.2NG269900, Pavir.8NG250100, Pavir.7NG395600, Pavir.7NG430900, Pavir.1KG060500, Pavir.4NG288200, Pavir.9KG025500, Pavir.9NG730100, Pavir.5KG746400, Pavir.2NG274700, Pavir.3KG048800, Pavir.2NG549800,
Pavir.2NG334200, Pavir.5NG159500, Pavir.2NG391600, Pavir.9KG035000, Pavir.5NG198800, Pavir.1NG239800, Pavir.J493500, Pavir.5KG571500, Pavir.1NG520800, Pavir.J079100, Pavir.1KG348700, Pavir.2KG421400, Pavir.6NG272900, Pavir.9KG544600, Pavir.9NG291900, Pavir.7KG323200, Pavir.3KG175800, Pavir.8NG251100, Pavir.4NG162700, Pavir.1NG271800, Pavir.8NG129500, Pavir.4NG055100, Pavir.5KG201600, Pavir.6KG191400, Pavir.2NG173800,
Pavir.9NG218700, Pavir.3KG413500, Pavir.2NG593700, Pavir.5KG045200, Pavir.1KG365800, Pavir.4KG188800, Pavir.8NG264100, Pavir.J353600, Pavir.9KG356000, Pavir.5KG381200, Pavir.6KG415900, Pavir.5KG480400, Pavir.5KG677600, Pavir.4KG164500, Pavir.7KG042000, Pavir.9KG457800, Pavir.7KG204800, Pavir.9KG454400, Pavir.9KG192400, Pavir.1KG458600, Pavir.5KG500600, Pavir.1NG332600, Pavir.5KG097600, Pavir.6KG370200, Pavir.9KG516600,
Pavir.2KG367500, Pavir.J123600, Pavir.8KG139400, Pavir.4NG110100, Pavir.2NG296200, Pavir.3KG551900, Pavir.9KG396800, Pavir.3KG289200, Pavir.1KG488900, Pavir.5NG202500, Pavir.1NG140600, Pavir.1KG506900, Pavir.5NG033100, Pavir.J539800, Pavir.2KG108000, Pavir.9NG751900, Pavir.J408500, Pavir.5NG040200, Pavir.5NG098800, Pavir.J226800, Pavir.6NG104500, Pavir.1KG119000, Pavir.9NG691500, Pavir.9NG681600, Pavir.3KG292600,
Pavir.9NG516300, Pavir.9KG007000, Pavir.1KG215100, Pavir.9NG648400, Pavir.9NG561300, Pavir.5NG166300, Pavir.9NG717700, Pavir.5KG563700, Pavir.7NG162700, Pavir.8NG353600, Pavir.8KG264100, Pavir.9KG460700, Pavir.9KG629900, Pavir.3KG477800, Pavir.J688300, Pavir.8KG015500, Pavir.1NG375100, Pavir.8KG326900, Pavir.1NG318700, Pavir.5NG363500, Pavir.2KG152400, Pavir.1NG014000, Pavir.2NG115200, Pavir.5NG477800, Pavir.9NG024700,
Pavir.7NG396100, Pavir.8KG128100, Pavir.6KG164100, Pavir.J520400, Pavir.1KG209900, Pavir.1NG435800, Pavir.1NG009400, Pavir.8NG052800, Pavir.3KG180800, Pavir.1NG329400, Pavir.4NG118600, Pavir.9NG103500, Pavir.J736800, Pavir.9NG538100, Pavir.8NG089900, Pavir.5KG213400, Pavir.5KG013600, Pavir.2KG492500, Pavir.9NG707300, Pavir.J225200, Pavir.8NG274900, Pavir.7KG146800, Pavir.7KG035100, Pavir.2NG451500, Pavir.5KG027500,
Pavir.J537900, Pavir.5NG200100, Pavir.J057500, Pavir.J633400, Pavir.4NG330700, Pavir.2NG008800, Pavir.3KG458200, Pavir.9NG028800, Pavir.9NG783300, Pavir.J389900, Pavir.J441300, Pavir.7KG201400, Pavir.5KG107700, Pavir.5KG495100, Pavir.4NG066700, Pavir.6NG086400, Pavir.1NG491500, Pavir.3NG130300, Pavir.J701700, Pavir.J668500, Pavir.9KG602000, Pavir.J586200, Pavir.1KG237100, Pavir.9KG574500, Pavir.6KG046000,
Pavir.1NG041900, Pavir.J470800, Pavir.2NG494700, Pavir.5NG339900, Pavir.1NG030500, Pavir.3KG336100, Pavir.1KG193300, Pavir.8KG384600, Pavir.J483700, Pavir.9NG539800, Pavir.J417400, Pavir.5KG134900, Pavir.2KG043800, Pavir.9NG513100, Pavir.J039100, Pavir.2NG252300, Pavir.1KG531600, Pavir.3KG146400, Pavir.7KG289300, Pavir.9NG452200, Pavir.3KG146100, Pavir.2NG593100, Pavir.3KG531500, Pavir.1KG428200, Pavir.2KG117400,
Pavir.1NG052500, Pavir.6NG023900, Pavir.7NG280100, Pavir.5KG746500, Pavir.9NG319600, Pavir.2NG535700, Pavir.1KG056700, Pavir.4KG184900, Pavir.2KG334100, Pavir.9KG119700, Pavir.7NG363400, Pavir.9KG129900, Pavir.J211500, Pavir.2NG276100, Pavir.1NG178400, Pavir.J500200, Pavir.4KG025800, Pavir.2KG461300, Pavir.5NG515800, Pavir.8KG284500, Pavir.2NG499000, Pavir.J143900, Pavir.7NG003500, Pavir.9NG209700, Pavir.5KG559200,
Pavir.1NG205600, Pavir.2KG188000, Pavir.J591600, Pavir.5NG312300, Pavir.2KG142600, Pavir.1NG377900, Pavir.9KG628500, Pavir.2KG286800, Pavir.8NG099600, Pavir.6NG315900, Pavir.1KG483200, Pavir.3KG140700, Pavir.J495800, Pavir.1KG510900, Pavir.8KG263400, Pavir.7NG437400, Pavir.7KG026600, Pavir.6KG078500, Pavir.5NG312200, Pavir.9NG708100, Pavir.2NG071900, Pavir.4NG009300, Pavir.6KG034300, Pavir.2NG092700, Pavir.8NG300500,
Pavir.9NG084300, Pavir.J620800, Pavir.9KG275500, Pavir.2KG082200, Pavir.5KG427600, Pavir.5KG081800, Pavir.4NG210300, Pavir.2NG381400, Pavir.1KG136600, Pavir.3KG370400, Pavir.9NG053400, Pavir.1NG350500, Pavir.5KG083800, Pavir.8NG050600, Pavir.9KG262200, Pavir.2KG245100, Pavir.6NG295700, Pavir.5KG260200, Pavir.8KG271500, Pavir.2KG031200, Pavir.2KG265400, Pavir.2NG573600, Pavir.7KG231700, Pavir.9KG620300, Pavir.9KG570500,
Pavir.3NG213100, Pavir.4NG218500, Pavir.J568100, Pavir.9KG479800, Pavir.6KG376900, Pavir.9NG008400, Pavir.1NG081900, Pavir.3NG142000, Pavir.4NG255700, Pavir.2NG104600, Pavir.3KG320300, Pavir.9NG599700, Pavir.8NG276000, Pavir.9NG134800, Pavir.3NG237800, Pavir.8NG304700, Pavir.8NG132800, Pavir.8KG127200, Pavir.7KG429700, Pavir.2NG087900, Pavir.2NG491700, Pavir.7KG004400, Pavir.4NG155500, Pavir.6NG167900, Pavir.2KG085900,
Pavir.9KG511800, Pavir.9KG297200, Pavir.J545300, Pavir.9NG345400, Pavir.6KG398600, Pavir.4NG329300, Pavir.2NG492200, Pavir.2NG488700, Pavir.8KG034000, Pavir.8NG320200, Pavir.6NG112000, Pavir.4NG004200, Pavir.8KG258300, Pavir.1KG385100, Pavir.4NG325100, Pavir.J367500, Pavir.J510000, Pavir.9NG293900, Pavir.4KG161600, Pavir.4KG294100, Pavir.9NG321500, Pavir.1NG039800, Pavir.8NG298400, Pavir.9KG004800, Pavir.2KG286700,
Pavir.2KG572200, Pavir.5NG176300, Pavir.5NG285600, Pavir.1KG130200, Pavir.3KG148700, Pavir.7NG227200, Pavir.3NG257900, Pavir.7KG430100, Pavir.4KG299700, Pavir.2NG195200, Pavir.2KG570100, Pavir.1KG437200, Pavir.J530200, Pavir.3NG208400, Pavir.9KG118000, Pavir.5KG475400, Pavir.6KG324700, Pavir.3KG111700, Pavir.8KG311800, Pavir.1KG389100, Pavir.9KG567900, Pavir.1NG121600, Pavir.9NG302000, Pavir.7KG118800, Pavir.3KG284200,
Pavir.7KG393700, Pavir.9NG043000, Pavir.6NG152700, Pavir.4NG256800, Pavir.3NG261400, Pavir.1NG404800, Pavir.3KG383700, Pavir.3KG081800, Pavir.1KG238000, Pavir.9NG141700, Pavir.2NG165700, Pavir.1NG278100, Pavir.1KG287200, Pavir.6KG082300, Pavir.9KG002000, Pavir.6KG175900, Pavir.6KG331700, Pavir.5KG031700, Pavir.8NG167200, Pavir.1NG029400, Pavir.5KG062700, Pavir.1KG120200, Pavir.5NG247400, Pavir.1NG316000, Pavir.7KG376400,
Pavir.7KG413600, Pavir.1NG108400, Pavir.2KG008600, Pavir.5NG630400, Pavir.9NG795500, Pavir.4NG225100, Pavir.1NG334700, Pavir.9NG235500, Pavir.6NG314700, Pavir.6NG219800, Pavir.6NG263200, Pavir.2KG066400, Pavir.9NG734400, Pavir.1NG256700, Pavir.5KG092200, Pavir.3KG047500, Pavir.6NG006500, Pavir.5NG150200, Pavir.1KG016200, Pavir.2KG059800, Pavir.3NG199500, Pavir.5KG086000, Pavir.5NG418700, Pavir.4KG020900, Pavir.7NG007200,
Pavir.4KG293200, Pavir.8NG275900, Pavir.5KG044100, Pavir.9KG597200, Pavir.3KG319800, Pavir.4KG092100, Pavir.3NG271100, Pavir.6KG255000, Pavir.7KG163400, Pavir.8NG279700, Pavir.6NG011300, Pavir.5NG605900, Pavir.9NG016500, Pavir.5NG375000, Pavir.9NG539200, Pavir.6KG083400, Pavir.5KG586100, Pavir.9KG049700, Pavir.9KG411500, Pavir.2NG375500, Pavir.7NG140300, Pavir.J766300, Pavir.1KG317300, Pavir.6KG109100, Pavir.1KG020700
